One subsystem of EMBL GEMs Actinokineospora inagensis DSM 44258, a genome-scale metabolic model of Actinokineospora inagensis DSM 44258: 3 reactions and 3 genes.
The model file names no subsystems; reactions are grouped by the subsystem or pathway that their identifiers have in BiGG, VMH, KEGG or MetaCyc, so a group may be only a fragment of its pathway.

1. 5 carboxymethyl 2 hydroxymuconate delta isomerase, EC 5.3.3.10
   5-Carboxymethyl-2-hydroxymuconate -> 5-Carboxy-2-oxohept-3-enedioate  (cytosol)

2. 2-hydroxyhepta-2,4-diene-1,7-dioate isomerase
   2-Hydroxyhepta-2-4-dienedioate <-> 2-Oxohept-3-ene-1,7-dioate  (cytosol)
   Genes: WP_026421588.1 or WP_026425412.1

3. 2-oxo-hept-3-ene-1,7-dioate hydratase, EC 4.2.1.-
   H2O + 2-Oxohept-3-ene-1,7-dioate -> 2,4-Dihydroxyhept-2-enedioate  (cytosol)
   Genes: WP_026426194.1

Genes: WP_026421588.1, WP_026425412.1, WP_026426194.1

Subsystem: Tyrosine metabolism